# Ascorbate and aldarate metabolism - Sutterella megalosphaeroides
KEGG pathway sutt00053
Organism: Sutterella megalosphaeroides (Prokaryotes > Bacteria > Betaproteobacteria > Sutterella)
Derived from the reference map by orthology, which does not show that the pathway is active here.
Only part of this genome's gene assignments is listed here.
Class: Metabolism > Carbohydrate metabolism

Reactions:
D-Glucuronolactone <=> D-Glucarate. D-Glucuronolactone + NAD+ + 2 H2O <=> D-Glucarate + NADH + H+ (R02957, EC 1.2.1.3). Catalysed by aldehyde dehydrogenase (NAD+): SUTMEG_12740.
2,5-Dioxopentanoate <=> 2-Oxoglutarate. 2,5-Dioxopentanoate + NADP+ + H2O <=> 2-Oxoglutarate + NADPH + H+ (R00264, EC 1.2.1.3). Catalysed by aldehyde dehydrogenase (NAD+): SUTMEG_12740.
